Styrene degradation - Vibrio tapetis subsp. tapetis
KEGG pathway vta00643
Organism: Vibrio tapetis subsp. tapetis (Prokaryotes > Bacteria > other Gammaproteobacteria > Vibrio)
Derived from the reference map by orthology, which does not show that the pathway is active here.
Class: Metabolism > Xenobiotics biodegradation and metabolism

## Reactions
* Homogentisate => 4-Maleylacetoacetate. Homogentisate + Oxygen <=> 4-Maleylacetoacetate (R02519, EC 1.13.11.5). Catalysed by homogentisate 1,2-dioxygenase: A0589.
* 4-Maleylacetoacetate <=> 4-Fumarylacetoacetate (R03181, EC 5.2.1.2). Catalysed by maleylacetoacetate isomerase: maiA (A0591).
* 4-Fumarylacetoacetate => Fumarate + Acetoacetate. Acetoacetate + Fumarate <=> 4-Fumarylacetoacetate + H2O (R01364, EC 3.7.1.2). Catalysed by fumarylacetoacetate (FAA) hydrolase: A0590.
